AMP biosynthesis via de novo pathway in Acetobacter syzygii

Class: Purine metabolism. Proteins placed by automatic annotation (unreviewed entries).

Sub-pathway: AMP from IMP
Step 1 of 2: adenylosuccinate synthase (EC 6.3.4.4). Genes: purA (B9K05_00590, A0A270BW46)
  IMP + L-aspartate + GTP = N(6)-(1,2-dicarboxyethyl)-AMP + GDP + phosphate + 2 H(+) [RHEA:15753]
Step 2 of 2: adenylosuccinate lyase (EC 4.3.2.2). Genes: B9K05_03885 (A0A270BU99)
  N(6)-(1,2-dicarboxyethyl)-AMP = fumarate + AMP [RHEA:16853]
  (2S)-2-[5-amino-1-(5-phospho-beta-D-ribosyl)imidazole-4-carboxamido]succinate = 5-amino-1-(5-phospho-beta-D-ribosyl)imidazole-4-carboxamide + fumarate [RHEA:23920]
